# Lactobacillus gasseri DSM 14869

Carbohydrate-active enzymes of this genome, by CAZy family (locus or protein name [GenBank protein]).
Taxonomy ID: 1380360
Lineage: cellular organisms; Bacteria; Bacillati; Bacillota; Bacilli; Lactobacillales; Lactobacillaceae; Lactobacillus; Lactobacillus gasseri
Glycoside Hydrolases (GH) in 35 proteins; GlycosylTransferases (GT) in 28 proteins; Carbohydrate Esterases (CE) in 1 proteins; Carbohydrate-Binding Modules (CBM) in 2 proteins

GH1 (10): N506_1298 [ASY54353.1]; N506_1765 [ASY54807.1]; N506_1304 [ASY54359.1]; N506_1665 [ASY54707.1]; N506_0025 [ASY53105.1]; N506_1023 [ASY54092.1]; N506_0994 [ASY54063.1]; N506_1754 [ASY54796.1]; N506_1309 [ASY54364.1]; N506_1154 [ASY54212.1]
GH2 (1): N506_0628 (fragment) [ASY53700.1]
GH3 (1): N506_1569 [ASY54619.1]
GH8 (1): N506_1418 [ASY54472.1]
GH13 (5): N506_1280 [ASY54336.1]; N506_1272 [ASY54328.1]; N506_0955 [ASY54024.1]; N506_1540 [ASY54590.1]; N506_0972 [ASY54041.1]
GH25 (3): N506_1336 (fragment) [ASY54390.1]; N506_1337 (fragment) [ASY54391.1]; N506_0907 [ASY53976.1]
GH31 (4): N506_1691 [ASY54733.1]; N506_0970 (fragment) [ASY54039.1]; N506_1386 [ASY54440.1]; N506_0969 (fragment) [ASY54038.1]
GH32 (1): N506_1640 [ASY54682.1]
GH36 (2): N506_1244 [ASY54300.1]; N506_1240 [ASY54296.1]
GH65 (1): N506_1278 [ASY54334.1]
GH68 (2): N506_0286 (fragment) [ASY53360.1]; N506_0285 (fragment) [ASY53359.1]
GH73 (2): N506_1338 [ASY54392.1]; N506_0056 [ASY53132.1]
GH170 (1): N506_1672 [ASY54714.1]
GT1 (2): N506_0401 (fragment) [ASY53473.1]; N506_0402 (fragment) [ASY53474.1]
GT2 (7): N506_0429 (fragment) [ASY53501.1]; N506_0405 [ASY53477.1]; N506_1402 [ASY54456.1]; N506_1325 [ASY54379.1]; N506_1419 [ASY54473.1]; N506_0408 (fragment) [ASY53480.1]; N506_0044 [ASY53121.1]
GT4 (4): N506_0043 [ASY53120.1]; N506_0406 [ASY53478.1]; N506_1848 [ASY54856.1]; N506_1847 [ASY54855.1]
GT8 (3): N506_1441 (fragment) [ASY54493.1]; N506_1443 [ASY54495.1]; N506_1442 (fragment) [ASY54494.1]
GT11 (1): N506_0404 [ASY53476.1]
GT26 (1): N506_0042 [ASY53119.1]
GT28 (1): N506_0347 [ASY53419.1]
GT32 (2): N506_0052 [ASY53129.1]; N506_0403 [ASY53475.1]
GT51 (3): N506_0564 [ASY53636.1]; N506_1067 [ASY54125.1]; N506_0096 [ASY53171.1]
GT113 (1): N506_0407 [ASY53479.1]
GT119 (2): N506_0371 [ASY53443.1]; N506_0319 [ASY53391.1]
GT125 (1): N506_0409 [ASY53481.1]
CE9 (1): N506_1383 [ASY54437.1]
CBM34+GH13 (1): N506_1279 [ASY54335.1]
CBM50 (1): N506_0711 [ASY53783.1]